Regulon: OGLUM05G13600 targets (part 3 of 5)
Species: Oryza glumaepatula
Database: PlantRegMap
Method: promoter scan with the factor's binding motif, no further support

Genes with the motif in their promoter, continued:
OGLUM07G05900 OGLUM04G16890 OGLUM10G04090 OGLUM08G05790 OGLUM02G35750 OGLUM12G19480 OGLUM12G19530 OGLUM05G05970 OGLUM06G21220 OGLUM02G14300 OGLUM07G11020 OGLUM03G33630 OGLUM04G15080 EPlOGLuG00000003298 OGLUM04G10400 OGLUM03G29250 OGLUM02G15600 OGLUM05G00360 OGLUM02G13930 OGLUM10G07610 OGLUM05G24450 OGLUM04G14500 OGLUM05G07550 OGLUM03G33900 OGLUM04G18430
OGLUM02G07360 OGLUM02G38560 OGLUM08G02010 OGLUM08G20540 OGLUM03G27110 OGLUM07G10160 OGLUM12G17580 OGLUM03G31790 OGLUM10G10620 OGLUM05G04900 OGLUM03G04420 OGLUM11G21150 OGLUM11G15600 OGLUM04G29800 OGLUM11G14170 OGLUM05G26640 OGLUM01G32360 OGLUM01G36190 EPlOGLuG00000003482 OGLUM03G34030 OGLUM12G08530 OGLUM02G02490 OGLUM11G04630 OGLUM06G05660 OGLUM09G01600
OGLUM04G23970 OGLUM03G20730 OGLUM06G21130 OGLUM03G20100 OGLUM01G12920 OGLUM01G39930 OGLUM06G17430 OGLUM12G14300 OGLUM12G07900 OGLUM03G00460 OGLUM01G50060 OGLUM08G17670 OGLUM01G39040 OGLUM01G21570 OGLUM01G37240 OGLUM05G25670 OGLUM02G26530 OGLUM06G26590 OGLUM01G05680 OGLUM12G06610 OGLUM04G25420 OGLUM01G32570 OGLUM01G02420 OGLUM10G09480 OGLUM02G25890
OGLUM04G03960 OGLUM08G00080 OGLUM02G11650 OGLUM02G20800 OGLUM01G37230 OGLUM01G21160 OGLUM03G20840 OGLUM10G11860 OGLUM01G09840 OGLUM02G05780 OGLUM03G13800 OGLUM07G27020 OGLUM03G12730 OGLUM08G21260 OGLUM11G15000 OGLUM01G04550 OGLUM11G16440 OGLUM03G41100 OGLUM10G08670 OGLUM08G21110 OGLUM06G21300 OGLUM02G11150 OGLUM05G21040 OGLUM11G13120 OGLUM01G23750
OGLUM03G14790 OGLUM11G08320 OGLUM09G03860 OGLUM04G03140 OGLUM08G11020 OGLUM01G37920 OGLUM01G26130 OGLUM08G21170 OGLUM11G12120 OGLUM10G12300 OGLUM05G09290 OGLUM01G37250 OGLUM08G05030 OGLUM08G02730 OGLUM02G39320 OGLUM07G21220 OGLUM10G06550 OGLUM02G01600 OGLUM03G01540 OGLUM05G23020 OGLUM12G09000 OGLUM02G33340 OGLUM06G09810 OGLUM05G03670 OGLUM04G10880
OGLUM09G15090 OGLUM06G11950 OGLUM05G20950 OGLUM05G08260 OGLUM09G20280 OGLUM07G05220 OGLUM02G09540 OGLUM05G19750 OGLUM06G24340 OGLUM08G14540 OGLUM08G07810 OGLUM01G30740 OGLUM02G37240 OGLUM03G18810 OGLUM03G17920 OGLUM01G03940 OGLUM01G04200 OGLUM05G00650 OGLUM04G13050 OGLUM02G12960 OGLUM07G21170 OGLUM08G21150 OGLUM05G16450 OGLUM05G01110 OGLUM08G19660
OGLUM08G00790 OGLUM06G25070 OGLUM02G34360 OGLUM03G33480 OGLUM07G11070 OGLUM08G16520 OGLUM05G04040 OGLUM01G08330 OGLUM05G27720 OGLUM07G23950 OGLUM06G09360 OGLUM05G09410 OGLUM05G12440 OGLUM03G08690 OGLUM05G14960 OGLUM03G08410 OGLUM06G27130 OGLUM03G28070 OGLUM08G02380 OGLUM02G33230 OGLUM07G09250 OGLUM01G47700 OGLUM06G10370 OGLUM02G05480 OGLUM12G14320
OGLUM01G29190 OGLUM08G01220 OGLUM09G13550 OGLUM06G27600 OGLUM09G14520 OGLUM12G13770 OGLUM02G18560 OGLUM05G25950 OGLUM04G23960 OGLUM07G20870 OGLUM08G15870 OGLUM03G12010 OGLUM10G14150 OGLUM04G16870 OGLUM05G15480 OGLUM01G38490 OGLUM02G39640 OGLUM09G11970 OGLUM01G27610 OGLUM06G06430 OGLUM02G20560 OGLUM05G27300 OGLUM12G21610 OGLUM11G03200 OGLUM01G17200
OGLUM02G06030 OGLUM11G11330 OGLUM01G12790 OGLUM10G06810 OGLUM01G27290 OGLUM04G06880 OGLUM11G19890 OGLUM04G27220 EPlOGLuG00000003228 OGLUM05G20970 OGLUM09G14640 OGLUM04G16010 OGLUM01G41380 OGLUM03G15980 OGLUM04G13270 OGLUM10G12380 EPlOGLuG00000000357 OGLUM05G29100 OGLUM12G06310 OGLUM11G14640 OGLUM04G02570 OGLUM04G23510 OGLUM06G08410 OGLUM02G24000 OGLUM04G29060
OGLUM01G29870 OGLUM02G21490 OGLUM06G18200 OGLUM03G33860 OGLUM02G00700 OGLUM03G24210 OGLUM02G32590 OGLUM02G27020 OGLUM12G18290 OGLUM03G13630 OGLUM07G23680 OGLUM02G17790 OGLUM05G25800 OGLUM01G29820 OGLUM01G42280 OGLUM02G30720 OGLUM07G02140 EPlOGLuG00000000733 OGLUM05G01610 OGLUM04G17130 OGLUM05G16000 OGLUM11G07810 OGLUM11G11370 OGLUM05G25730 OGLUM04G08810
OGLUM01G12770 OGLUM12G20280 OGLUM06G21040 OGLUM03G06080 OGLUM07G20220 OGLUM09G06250 OGLUM12G13520 OGLUM07G12970 OGLUM01G28390 OGLUM02G28140 OGLUM04G25970 OGLUM06G13080 OGLUM02G06440 OGLUM03G39140 OGLUM03G24270 OGLUM02G34250 OGLUM05G13810 OGLUM04G04700 OGLUM01G47110 OGLUM07G05240 OGLUM10G11170 OGLUM03G04990 OGLUM12G18870 OGLUM08G04220 OGLUM10G18740
OGLUM08G22110 OGLUM06G28390 OGLUM10G18460 OGLUM04G11850 OGLUM06G14340 OGLUM01G22610 OGLUM03G16320 OGLUM06G28290 OGLUM10G18930 OGLUM05G29690 OGLUM12G06910 OGLUM08G10480 OGLUM07G22840 OGLUM06G24710 OGLUM08G12110 OGLUM06G26660 OGLUM01G27490 OGLUM06G09000 OGLUM11G12780 EPlOGLuG00000002914 OGLUM07G01200 OGLUM11G06520 OGLUM03G32290 OGLUM06G26150 OGLUM07G20770
OGLUM06G27180 OGLUM07G01450 OGLUM02G11710 OGLUM01G43120 OGLUM05G10380 OGLUM01G44970 OGLUM05G24230 OGLUM07G04590 OGLUM07G02690 OGLUM09G00160 OGLUM04G20340 OGLUM12G16150 OGLUM06G14830 OGLUM08G20440 OGLUM08G08650 OGLUM03G25570 OGLUM03G30630 OGLUM11G17650 OGLUM01G18350 OGLUM12G11810 OGLUM05G21210 OGLUM09G09100 OGLUM08G00440 OGLUM10G07390 OGLUM06G08760
OGLUM11G14320 OGLUM02G11140 OGLUM01G03080 OGLUM05G12650 OGLUM04G10480 OGLUM12G17380 OGLUM08G03710 OGLUM01G01930 OGLUM08G14010 OGLUM01G13230 OGLUM09G10080 OGLUM10G18690 OGLUM11G22170 OGLUM08G03720 OGLUM10G15810 OGLUM06G20900 OGLUM03G12650 OGLUM07G00940 OGLUM03G36280 OGLUM01G10540 OGLUM06G01250 OGLUM06G10450 OGLUM07G10390 OGLUM12G20960 OGLUM06G09910
OGLUM08G00930 OGLUM11G14820 OGLUM05G25830 OGLUM01G29300 OGLUM05G14130 OGLUM06G11460 OGLUM08G10190 OGLUM02G10690 OGLUM09G01300 OGLUM01G48530 OGLUM12G04850 OGLUM03G08220 OGLUM08G14090 OGLUM05G26560 OGLUM02G00020 EPlOGLuG00000000994 OGLUM03G37630 OGLUM07G02550 OGLUM11G08790 OGLUM04G23720 OGLUM05G03550 OGLUM02G20690 OGLUM11G05050 OGLUM04G00680 OGLUM07G03260
OGLUM01G36810 OGLUM06G13700 OGLUM12G18750 OGLUM01G00530 OGLUM02G38030 OGLUM02G15090 OGLUM10G04710 OGLUM03G22540 OGLUM01G05910 OGLUM02G19120 OGLUM10G00780 OGLUM02G17210 OGLUM06G13980 OGLUM04G07810 OGLUM11G21770 OGLUM04G14850 OGLUM05G13880 OGLUM09G18280 EPlOGLuG00000000531 OGLUM10G16790 OGLUM01G00380 OGLUM03G24690 OGLUM01G46010 OGLUM12G19630 OGLUM07G19580
OGLUM01G21440 OGLUM06G17810 OGLUM09G04570 OGLUM03G40030 OGLUM01G45540 OGLUM11G08200 OGLUM02G16540 OGLUM09G09810 OGLUM03G18320 OGLUM06G07920 OGLUM01G12520 OGLUM06G13720 OGLUM02G03180 OGLUM06G22500 OGLUM07G01530 OGLUM06G10070 OGLUM12G16330 OGLUM02G12620 OGLUM01G11420 OGLUM05G03270 OGLUM06G15130 OGLUM07G06560 OGLUM07G09470 OGLUM07G16060 OGLUM07G24210
OGLUM12G15590 OGLUM01G18870 OGLUM01G25700 OGLUM06G05330 OGLUM03G32830 OGLUM07G10340 OGLUM03G34010 OGLUM02G07030 OGLUM05G06860 OGLUM07G18290 OGLUM01G48390 OGLUM01G30820 OGLUM01G08840 OGLUM12G17180 OGLUM12G16730 OGLUM06G19530 OGLUM05G14350 OGLUM07G23800 OGLUM02G00600 OGLUM03G06480 OGLUM04G00860 OGLUM08G17690 OGLUM01G05860 OGLUM03G14020 OGLUM05G14140
OGLUM10G17040 OGLUM05G14460 OGLUM07G18240 OGLUM05G04430 OGLUM10G07260 OGLUM12G19210 OGLUM11G09910 OGLUM05G24600 OGLUM09G10120 OGLUM06G28230 OGLUM12G06680 OGLUM07G10290 OGLUM02G03110 OGLUM05G21450 OGLUM05G22520 OGLUM02G16950 OGLUM11G13260 OGLUM11G03210 OGLUM03G28670 OGLUM02G31290 OGLUM02G37200 OGLUM01G30450 OGLUM10G07580 OGLUM02G05760 OGLUM03G30030
OGLUM01G26270 OGLUM02G30310 OGLUM07G09970 OGLUM09G16240 OGLUM03G01050 OGLUM02G12760 OGLUM02G20860 OGLUM08G18440 OGLUM06G28010 OGLUM12G16800 OGLUM02G29330 OGLUM02G32690 OGLUM05G11920 OGLUM03G17420 OGLUM05G04270 OGLUM10G02250 OGLUM02G19180 OGLUM09G12890 OGLUM01G00730 OGLUM05G21280 OGLUM08G18160 OGLUM05G11870 OGLUM07G09170 OGLUM07G06320 OGLUM02G35450
OGLUM07G03640 OGLUM01G11460 OGLUM08G00130 OGLUM02G31550 OGLUM02G22600 OGLUM04G18730 OGLUM03G37920 OGLUM03G05820 OGLUM01G05060 OGLUM11G10180 OGLUM04G00690 OGLUM11G06170 OGLUM09G07140 OGLUM02G20320 OGLUM11G10690 OGLUM09G14970 OGLUM01G21070 OGLUM03G26040 OGLUM07G20230 OGLUM09G09830 OGLUM01G06200 EPlOGLuG00000003106 OGLUM04G02010 OGLUM02G06800 OGLUM02G21160
OGLUM12G09060 OGLUM01G28270 OGLUM03G34330 OGLUM05G14680 OGLUM03G04190 OGLUM01G35700 OGLUM03G01450 OGLUM08G00120 OGLUM11G13210 OGLUM07G16140 OGLUM12G18080 OGLUM12G09320 OGLUM06G03560 OGLUM01G10060 OGLUM06G09170 OGLUM09G08220 OGLUM04G16760 OGLUM03G28380 OGLUM10G00100 OGLUM11G14500 OGLUM08G16400 OGLUM04G22460 OGLUM02G28880 OGLUM02G18840 OGLUM01G44080
OGLUM12G18980 OGLUM01G21190 OGLUM02G07390 OGLUM04G06500 OGLUM08G21050 OGLUM05G17710 OGLUM05G15320 OGLUM03G37020 OGLUM05G06230 OGLUM01G27620 OGLUM02G19940 OGLUM07G00020 OGLUM09G01850 OGLUM08G18960 OGLUM01G20440 OGLUM10G19780 OGLUM02G35260 OGLUM07G22650 OGLUM03G26880 OGLUM07G13420 OGLUM01G32670 OGLUM01G14730 OGLUM03G40860 OGLUM01G46590 OGLUM10G02850
OGLUM02G20260 OGLUM03G00470 OGLUM04G19380 OGLUM10G13270 OGLUM05G03150 OGLUM05G10550 OGLUM10G12660 OGLUM01G49360 OGLUM09G14680 EPlOGLuG00000002258 OGLUM01G36300 OGLUM06G08590 OGLUM09G06270 OGLUM07G00380 OGLUM08G18390 OGLUM05G17130 OGLUM08G08500 OGLUM08G24870 OGLUM08G02610 OGLUM02G13120 OGLUM03G39290 OGLUM03G18650 OGLUM12G13110 OGLUM02G15950 OGLUM03G34560
OGLUM08G17000 OGLUM06G20610 OGLUM04G21220 OGLUM01G08560 OGLUM03G02110 OGLUM03G07400 OGLUM02G26080 OGLUM04G26870 OGLUM07G20890 OGLUM06G14300 OGLUM04G18500 OGLUM07G24490 OGLUM03G25500 OGLUM08G14690 OGLUM03G33110 OGLUM02G05670 OGLUM11G22940 OGLUM05G00430 OGLUM02G02000 EPlOGLuG00000000291 OGLUM01G21630 OGLUM07G18660 OGLUM07G25590 OGLUM05G26340 OGLUM09G05090
OGLUM11G09900 OGLUM02G02580 OGLUM05G23590 OGLUM02G27850 OGLUM02G10310 OGLUM01G28540 OGLUM09G01620 OGLUM01G03580 OGLUM02G29570 OGLUM03G09910 OGLUM08G25360 OGLUM11G10550 OGLUM01G14260 OGLUM11G03550 OGLUM11G07710 OGLUM11G01400 OGLUM01G08500 OGLUM06G29100 OGLUM12G20160 OGLUM09G04460 OGLUM03G34000 OGLUM02G28160 OGLUM02G23770 OGLUM04G12260 OGLUM05G13860
OGLUM03G05230 OGLUM10G02400 OGLUM01G05990 OGLUM08G19950 OGLUM03G17050 OGLUM11G07790 OGLUM02G35460 OGLUM06G01650 OGLUM05G21300 OGLUM04G14970 OGLUM01G45050 OGLUM10G02670 OGLUM11G15290 OGLUM04G13970 OGLUM11G04900 OGLUM06G07530 OGLUM09G12970 OGLUM01G08020 OGLUM06G00400 EPlOGLuG00000001193 OGLUM02G04790 OGLUM02G15880 EPlOGLuG00000000998 OGLUM12G20970 OGLUM04G07140
OGLUM07G14440 OGLUM12G09140 OGLUM04G12950 OGLUM10G14200 OGLUM02G17090 OGLUM03G30370 OGLUM02G24090 OGLUM11G22370 OGLUM02G39180 OGLUM03G25910 OGLUM02G23460 OGLUM03G40470 OGLUM01G19460 OGLUM04G07180 OGLUM09G14880 OGLUM05G06700 OGLUM02G25110 OGLUM12G03240 OGLUM06G28440 OGLUM12G19170 OGLUM03G02770 OGLUM12G15030 OGLUM06G23950 OGLUM03G12590 OGLUM07G11040
OGLUM09G14720 OGLUM06G02620 EPlOGLuG00000000318 OGLUM01G40870 OGLUM05G16970 OGLUM11G12470 OGLUM08G22560 OGLUM02G26550 OGLUM03G34460 OGLUM03G40310 OGLUM08G05980 OGLUM08G04650 OGLUM02G32080 OGLUM02G08970 OGLUM01G49230 OGLUM03G07840 OGLUM01G49600 OGLUM07G24470 OGLUM02G18190 OGLUM10G15070 EPlOGLuG00000000583 OGLUM07G15970 OGLUM07G06700 OGLUM12G19140 OGLUM12G20460
OGLUM09G08060 OGLUM11G07950 OGLUM07G04750 OGLUM01G38120 OGLUM05G06870 OGLUM11G05510 OGLUM07G08660 OGLUM03G33410 OGLUM01G11110 OGLUM11G15420 OGLUM06G24500 OGLUM05G22790 OGLUM07G13130 OGLUM01G17080 OGLUM01G35740 OGLUM12G04110 OGLUM02G00280 OGLUM09G05040 OGLUM03G21720 OGLUM03G00740 OGLUM05G16770 OGLUM03G30270 OGLUM01G05660 OGLUM01G10420 OGLUM12G06670
OGLUM07G22120 OGLUM04G06910 OGLUM02G26910 OGLUM02G27970 OGLUM07G11080 OGLUM01G24850 OGLUM02G18230 OGLUM02G14410 OGLUM01G32370 OGLUM03G39640 OGLUM03G29830 OGLUM05G26580 EPlOGLuG00000002714 OGLUM06G23860 OGLUM01G02890 OGLUM01G05430 OGLUM09G02030 OGLUM06G22660 OGLUM06G10300 OGLUM03G35980 OGLUM01G11920 OGLUM07G05810 OGLUM01G20820 OGLUM03G22800 OGLUM07G08500
OGLUM03G03330 OGLUM12G00790 OGLUM04G00450 OGLUM05G21310 OGLUM04G28700 OGLUM04G13020 OGLUM02G23760 OGLUM09G11120 OGLUM12G17800 OGLUM04G14560 OGLUM06G04910 OGLUM07G00100 EPlOGLuG00000000252 EPlOGLuG00000001471 OGLUM02G02450 OGLUM01G50280 OGLUM10G17750 OGLUM04G16140 OGLUM01G07310 OGLUM03G08100 OGLUM02G02600 OGLUM03G18540 OGLUM04G16880 OGLUM07G21510 OGLUM07G12250
OGLUM09G20070 OGLUM01G25670 OGLUM10G10790 OGLUM04G21410 OGLUM04G23060 OGLUM05G03770 OGLUM07G02790 OGLUM03G32420 OGLUM09G18550 OGLUM11G07350 OGLUM09G13930 OGLUM07G20970 OGLUM01G24630 OGLUM05G10060 OGLUM01G31860 OGLUM12G04270 OGLUM01G26630 OGLUM05G14170 OGLUM05G06050 OGLUM10G17730 OGLUM07G02560 OGLUM01G25230 OGLUM04G21310 OGLUM11G17090 OGLUM06G23560
OGLUM10G05460 OGLUM01G05300 OGLUM03G28180 OGLUM06G25880 OGLUM03G05340 OGLUM12G20480 OGLUM07G01340 OGLUM03G17220 OGLUM09G06280 OGLUM02G39060 OGLUM07G11410 OGLUM02G07690 EPlOGLuG00000001469 OGLUM04G23520 OGLUM11G10430 OGLUM02G10560 OGLUM03G02270 OGLUM12G20450 OGLUM08G22460 OGLUM01G00490 OGLUM07G07140 OGLUM11G09390 OGLUM05G13470 OGLUM06G20880 OGLUM09G05730
OGLUM03G04550 OGLUM03G25830 OGLUM01G29950 OGLUM07G20350 OGLUM09G16220 OGLUM01G13040 OGLUM05G18380 OGLUM07G04840 OGLUM01G40970 OGLUM07G25960 OGLUM03G25580 OGLUM09G21230 OGLUM08G20220 OGLUM04G14350 OGLUM07G02740 OGLUM08G04400 OGLUM07G05260 OGLUM10G15080 OGLUM12G14250 OGLUM12G04350 OGLUM02G35530 OGLUM11G14390 OGLUM05G16920 OGLUM02G35830 OGLUM09G13730
OGLUM02G13360 OGLUM02G28520 OGLUM08G23190 OGLUM09G01880 OGLUM04G12320 OGLUM03G35390 OGLUM01G12850 OGLUM03G40870 OGLUM02G36510 OGLUM11G09600 OGLUM01G28930 EPlOGLuG00000002494 OGLUM12G16390 OGLUM03G10780 OGLUM07G20130 OGLUM05G12530 OGLUM02G28830 OGLUM03G24290 OGLUM04G13950 OGLUM04G08770 OGLUM11G08100 OGLUM07G07700 OGLUM04G19040 OGLUM07G05720 OGLUM01G04860
OGLUM03G24370 OGLUM04G27440 OGLUM03G38930 OGLUM01G22580 OGLUM09G17100 OGLUM01G28490 OGLUM01G41970 OGLUM03G15230 EPlOGLuG00000000302 OGLUM07G04670 OGLUM06G03870 OGLUM08G21470 OGLUM02G06360 OGLUM01G09420 OGLUM12G05000 OGLUM09G04530 OGLUM05G02360 OGLUM01G24300 OGLUM07G25850 OGLUM01G47940 OGLUM04G10000 OGLUM05G01640 OGLUM12G01580 OGLUM04G00890 OGLUM12G07530
OGLUM07G02660 OGLUM01G24190 OGLUM01G21640 OGLUM08G02420 OGLUM08G11540 OGLUM01G49110 OGLUM03G31450 OGLUM04G03850 OGLUM05G05290 OGLUM05G03590 OGLUM01G38230 OGLUM03G02460 OGLUM03G19600 OGLUM12G00460 OGLUM04G16540 OGLUM01G15560 OGLUM03G00620 OGLUM08G17270 OGLUM03G32090 OGLUM02G35520 OGLUM10G08010 OGLUM01G16340 OGLUM06G29160 OGLUM11G15480 OGLUM12G02780
OGLUM03G14070 OGLUM02G12920 OGLUM01G15010 OGLUM10G07340 OGLUM06G15250 OGLUM12G04190 OGLUM10G16380 OGLUM01G08510 OGLUM12G17480 OGLUM09G14100 OGLUM02G28060 OGLUM03G21330 OGLUM06G28240 OGLUM06G13900 OGLUM01G46520 OGLUM12G12870 OGLUM08G18230 OGLUM06G28730 OGLUM08G20970 OGLUM08G22060 OGLUM01G24210 OGLUM03G21270 OGLUM07G23620 OGLUM01G27650 OGLUM01G34870
OGLUM05G28230 OGLUM09G01650 OGLUM04G04780 OGLUM08G07130 OGLUM05G22960 OGLUM03G17150 OGLUM05G28370 OGLUM03G33640 OGLUM10G09800 OGLUM05G20470 OGLUM02G25670 OGLUM09G17690 OGLUM04G26850 OGLUM07G05800 OGLUM08G07540 OGLUM03G32160 OGLUM03G41350 OGLUM09G16550 OGLUM02G10680 OGLUM01G13210 OGLUM03G29180 OGLUM04G08840 OGLUM12G20810 OGLUM11G02030 OGLUM06G10960
OGLUM01G12680 OGLUM04G28850 OGLUM08G25190 OGLUM01G48480 OGLUM08G02760 OGLUM06G07410 OGLUM03G25810 OGLUM09G19590 OGLUM07G04770 OGLUM01G23120 OGLUM01G39130 OGLUM01G42870 OGLUM12G15190 OGLUM11G15440 OGLUM04G20600 OGLUM05G09260 OGLUM01G26510 OGLUM03G40850 OGLUM09G17320 OGLUM03G14530 OGLUM01G11930 OGLUM01G49120 OGLUM07G15460 OGLUM02G32270 OGLUM12G17100
OGLUM01G43560 OGLUM12G12670 OGLUM03G17840 OGLUM02G06190 OGLUM07G14050 OGLUM02G13280 OGLUM02G08820 OGLUM08G01930 OGLUM04G29260 OGLUM01G26290 OGLUM03G23880 OGLUM04G07540 OGLUM08G19270 OGLUM10G04330 OGLUM10G19340 OGLUM02G00560 OGLUM03G05680 OGLUM09G11390 OGLUM06G10940 OGLUM07G26170 OGLUM04G11910 OGLUM12G06160 OGLUM04G18170 OGLUM07G13200 OGLUM06G02230
OGLUM02G19810 OGLUM07G12890 OGLUM02G01170 OGLUM01G00440 OGLUM07G17270 OGLUM01G35010 OGLUM03G28680 OGLUM04G21550 OGLUM07G14520 OGLUM02G01020 OGLUM01G41390 OGLUM08G03450 OGLUM04G29710 OGLUM01G01690 OGLUM06G12430 OGLUM05G08190 OGLUM03G40510 OGLUM07G15050 OGLUM03G04060 OGLUM08G21320 OGLUM03G20070 OGLUM10G15950 OGLUM10G13740 OGLUM04G23090 OGLUM08G06360
OGLUM03G02780 OGLUM02G09220 OGLUM08G11950 OGLUM07G24310 OGLUM08G11050 OGLUM12G19410 OGLUM02G38150 OGLUM02G00130 OGLUM11G18620 OGLUM08G03930 OGLUM01G23270 OGLUM07G14710 OGLUM08G03730 OGLUM08G16580 OGLUM09G17530 OGLUM02G10450 OGLUM06G17690 OGLUM06G03650 OGLUM09G06020 OGLUM02G25350 OGLUM10G08140 OGLUM09G03580 OGLUM05G18760 OGLUM07G07840 OGLUM07G23810
OGLUM11G11890 OGLUM03G13890 OGLUM02G02400 EPlOGLuG00000003283 OGLUM07G13880 OGLUM07G22780 OGLUM04G17790 OGLUM05G09270 OGLUM12G06690 OGLUM05G10800 OGLUM12G20410 OGLUM02G07020 OGLUM11G13250 OGLUM04G07530 OGLUM07G18920 OGLUM04G01890 OGLUM10G10990 OGLUM05G18620 OGLUM01G22570 OGLUM12G20710 OGLUM07G02800 OGLUM02G36470 OGLUM11G09110 OGLUM02G03920 OGLUM08G05080
OGLUM06G04820 OGLUM01G47950 OGLUM09G09720 OGLUM06G13930 OGLUM01G44990 OGLUM09G03360 OGLUM06G13030 OGLUM04G15580 OGLUM05G13970 OGLUM08G01260 OGLUM06G26880 OGLUM07G14130 OGLUM08G19610 OGLUM01G36480 OGLUM01G40090 OGLUM07G20810 OGLUM06G26520 OGLUM06G29330 OGLUM08G15020 OGLUM02G26360 OGLUM06G24760 OGLUM03G07430 OGLUM09G20270 OGLUM02G07800 OGLUM06G24160
OGLUM05G08230 OGLUM06G27470 OGLUM05G02060 OGLUM11G13280 OGLUM12G10970 OGLUM06G09960 OGLUM03G03590 OGLUM02G07670 OGLUM04G12870 OGLUM10G11320 OGLUM07G23520 OGLUM05G06680 OGLUM02G33610 OGLUM01G02900 OGLUM04G00770 OGLUM02G30400 OGLUM06G22690 OGLUM10G09710 OGLUM06G29680 OGLUM12G14830 OGLUM11G17190 OGLUM01G39810 OGLUM04G02780 OGLUM03G37230 OGLUM11G16060
EPlOGLuG00000000250 OGLUM02G17820 OGLUM01G13130 OGLUM11G11830 OGLUM10G09660 OGLUM11G16930 OGLUM08G00250 OGLUM12G19580 OGLUM01G05020 OGLUM01G23910 OGLUM10G01250 OGLUM02G27730 OGLUM09G05720 OGLUM11G19050 OGLUM03G07540 OGLUM01G24180 OGLUM02G36340 OGLUM04G25410 OGLUM10G08710 OGLUM05G11120 OGLUM09G07860 OGLUM11G11030 OGLUM04G12790 OGLUM11G03610 OGLUM03G05510
OGLUM11G03150 OGLUM04G12570 OGLUM03G33490 OGLUM08G16010 OGLUM02G06710 OGLUM04G25980 OGLUM10G05340 OGLUM01G21820 OGLUM11G15330 OGLUM04G10520 OGLUM09G18610 OGLUM04G06370 OGLUM04G02250 OGLUM11G17200 OGLUM01G11000 OGLUM04G15570 OGLUM01G33690 OGLUM03G09280 OGLUM08G15350 OGLUM01G11860 OGLUM09G09710 OGLUM12G08600 OGLUM03G07240 OGLUM03G14200 OGLUM06G26830
OGLUM08G10020 OGLUM08G03090 OGLUM03G19900 OGLUM09G04430 OGLUM05G20060 OGLUM02G25900 OGLUM04G29010 OGLUM02G04150 OGLUM03G04140 OGLUM02G33760 OGLUM03G32690 OGLUM05G22250 OGLUM12G21810 OGLUM09G05490 OGLUM11G18960 OGLUM08G06400 OGLUM11G01280 OGLUM09G12870 OGLUM05G16850 OGLUM01G10840 OGLUM01G16670 OGLUM04G29690 OGLUM02G00050 OGLUM06G14570 OGLUM01G24920
OGLUM11G08880 OGLUM05G05920 OGLUM08G09290 OGLUM11G05340 OGLUM11G18640 OGLUM11G05540 OGLUM05G17720 OGLUM01G43200 OGLUM11G01100 OGLUM04G15280 EPlOGLuG00000003469 OGLUM08G18870 OGLUM06G11770 OGLUM03G33050 OGLUM10G13080 OGLUM12G00030 OGLUM01G03280 OGLUM06G26330 OGLUM01G19970 OGLUM05G21830 OGLUM03G29640 EPlOGLuG00000002875 OGLUM08G01680 OGLUM07G07130 OGLUM07G04090
OGLUM07G19470 OGLUM02G14490 OGLUM02G17770 OGLUM04G28140 OGLUM10G13950 OGLUM01G39990 OGLUM08G16080 OGLUM08G10670 EPlOGLuG00000001572 OGLUM02G23020 OGLUM11G17070 EPlOGLuG00000002331 OGLUM01G31050 OGLUM09G10490 OGLUM07G15580 OGLUM03G29270 OGLUM01G22030 OGLUM01G33230 OGLUM01G02290 OGLUM06G23030 OGLUM07G09190 OGLUM03G06700 OGLUM01G24340 OGLUM08G18130 OGLUM10G15830
OGLUM06G05610 OGLUM05G05600 OGLUM06G03460 OGLUM09G05190 OGLUM01G47290 OGLUM09G06040 OGLUM08G21430 OGLUM03G40890 OGLUM04G05230 OGLUM06G13630 EPlOGLuG00000000349 OGLUM05G10990 OGLUM03G20580 OGLUM01G04070 OGLUM07G02430 OGLUM05G28980 OGLUM02G22690 OGLUM02G04540 OGLUM12G14850 OGLUM12G08250 OGLUM09G02310 OGLUM09G14170 OGLUM12G05450 OGLUM01G43870 OGLUM06G14940
OGLUM05G18040 OGLUM09G08460 OGLUM03G33550 OGLUM06G22250 OGLUM09G10110 OGLUM06G10560 OGLUM05G03760 OGLUM07G24330 OGLUM05G11770 OGLUM06G27670 OGLUM02G00470 OGLUM05G14870 OGLUM02G05430 OGLUM07G17360 OGLUM12G14770 OGLUM05G16930 OGLUM01G17400 OGLUM09G09290 OGLUM02G29320 OGLUM06G00870 OGLUM01G47510 OGLUM02G25440 OGLUM03G40520 OGLUM09G11590 OGLUM06G23540
OGLUM05G08740 OGLUM03G01130 OGLUM01G09210 OGLUM07G25000 OGLUM03G17860 OGLUM12G13490 OGLUM02G02160 OGLUM03G29430 OGLUM02G29710 OGLUM03G01160 OGLUM03G38460 OGLUM07G24580 OGLUM10G07480 OGLUM03G40420 OGLUM03G20370 OGLUM02G20150 OGLUM01G49950 OGLUM06G00760 OGLUM03G21460 OGLUM12G20650 OGLUM03G05470 OGLUM06G27540 OGLUM10G10370 OGLUM02G14720 OGLUM03G37620
OGLUM05G19450 OGLUM06G23510 OGLUM06G19490 OGLUM01G18750 OGLUM05G24020 OGLUM04G13180 OGLUM07G02980 OGLUM04G30570 OGLUM03G33430 OGLUM02G33350 OGLUM01G05400 OGLUM01G39500 OGLUM02G19500 OGLUM12G02800 OGLUM11G02160 OGLUM08G16880 OGLUM03G17230 OGLUM02G36240 OGLUM02G06410 OGLUM03G00100 OGLUM01G40810 OGLUM01G03290 OGLUM01G37150 OGLUM11G20190 OGLUM11G00800
OGLUM06G25660 OGLUM05G09870 OGLUM04G12960 OGLUM05G26610 OGLUM03G31810 OGLUM11G12110 OGLUM07G01800 OGLUM03G30300 OGLUM12G19570 OGLUM04G27200 OGLUM03G27500 OGLUM05G00750 OGLUM11G09920 OGLUM01G45430 OGLUM11G04700 OGLUM04G13380 OGLUM07G06670 OGLUM01G47150 OGLUM03G18190 OGLUM09G00510 OGLUM03G33530 OGLUM03G21740 OGLUM03G36940 OGLUM10G16180 OGLUM07G07800
OGLUM11G04170 OGLUM05G28940 OGLUM04G15930 OGLUM01G15040 OGLUM01G29320 OGLUM01G20280 OGLUM07G02580 OGLUM10G18230 OGLUM12G16840 OGLUM09G14060 OGLUM02G29660 OGLUM08G18090 OGLUM07G20690 OGLUM08G01210 OGLUM12G09370 OGLUM01G11520 OGLUM02G07490 OGLUM06G24460 OGLUM06G29320 OGLUM09G18190 OGLUM04G27120 OGLUM01G43680 OGLUM11G17860 OGLUM08G01100 OGLUM09G08020
EPlOGLuG00000002272 OGLUM04G08370 OGLUM02G01100 OGLUM09G06030 OGLUM01G19230 OGLUM06G03400 OGLUM03G32850 OGLUM02G07870 OGLUM03G14010 OGLUM07G20450 OGLUM04G25000 OGLUM03G18950 OGLUM07G18430 OGLUM05G17690 OGLUM03G06870 OGLUM02G38230 OGLUM02G02840 OGLUM12G10740 OGLUM12G22100 OGLUM07G02630 OGLUM05G14580 OGLUM01G05560 OGLUM02G31920 OGLUM12G03880 OGLUM12G18400
OGLUM01G28780 OGLUM11G18110 OGLUM02G19910 OGLUM01G38690 OGLUM07G15860 EPlOGLuG00000001342 OGLUM01G11620 OGLUM05G22420 OGLUM10G07510 OGLUM12G19350 OGLUM02G28890 OGLUM03G00680 OGLUM08G22810 OGLUM02G13460 OGLUM03G00820 OGLUM10G14520 OGLUM12G11600 OGLUM12G08920 OGLUM07G24070 OGLUM07G23820 OGLUM04G06780 OGLUM12G22010 OGLUM04G22650 OGLUM09G02050 OGLUM06G28160
OGLUM01G24820 OGLUM07G15170 OGLUM11G14420 OGLUM12G20240 OGLUM11G16900 OGLUM04G27250 OGLUM03G08370 OGLUM01G32280 OGLUM06G24000 OGLUM03G39620 OGLUM11G22790 OGLUM03G11510 OGLUM07G00890 OGLUM04G02290 OGLUM01G31040 OGLUM04G09390 OGLUM05G18550 OGLUM02G03310 OGLUM05G28900 OGLUM03G40970 OGLUM04G01240 OGLUM12G13350 OGLUM05G14310 OGLUM07G27240 OGLUM12G20950
OGLUM07G18270 OGLUM02G24160 EPlOGLuG00000003291 OGLUM01G50020 OGLUM01G07400 OGLUM06G01510 OGLUM02G09020 EPlOGLuG00000000632 OGLUM06G18880 OGLUM03G15700 OGLUM03G17820 OGLUM01G12310 OGLUM02G04550 OGLUM06G20120 OGLUM01G13760 OGLUM03G20750 OGLUM12G15670 OGLUM02G00570 OGLUM11G17840 OGLUM12G17690 OGLUM01G16790 OGLUM08G07630 OGLUM09G07810 OGLUM01G49080 OGLUM12G09220
OGLUM03G12950 OGLUM03G39500 OGLUM02G02120 OGLUM02G35240 OGLUM01G12950 EPlOGLuG00000003163 OGLUM01G03270 OGLUM07G18630 OGLUM08G08870 OGLUM07G24190 OGLUM06G22590 OGLUM05G07940 OGLUM07G23430 OGLUM10G19020 OGLUM11G17580 OGLUM03G37570 OGLUM06G09270 OGLUM09G02080 OGLUM09G17810 OGLUM04G25180 OGLUM04G03840 OGLUM09G16020 OGLUM05G28070 OGLUM11G03190 OGLUM04G09920
OGLUM05G28510 OGLUM06G14700 OGLUM07G21790 OGLUM03G02060 OGLUM03G00050 OGLUM02G21850 OGLUM05G17060 OGLUM07G20340 OGLUM01G42420 OGLUM11G00130 OGLUM09G03300 OGLUM11G06270 OGLUM12G04870 OGLUM01G10030 OGLUM10G13810 OGLUM02G24650 OGLUM06G10350 OGLUM07G20820 OGLUM01G15380 OGLUM02G37710 OGLUM03G29040 OGLUM03G35290 OGLUM05G02320 OGLUM08G25110 OGLUM05G14710
OGLUM01G09470 OGLUM09G04830 OGLUM06G28110 OGLUM01G02860 OGLUM01G36830 OGLUM09G06130 EPlOGLuG00000000377 OGLUM03G33320 OGLUM02G18870 OGLUM07G20940 OGLUM02G23220 OGLUM04G24410 OGLUM05G18630 OGLUM01G39910 OGLUM03G07060 OGLUM07G07340 OGLUM04G28380 OGLUM10G16970 OGLUM03G24180 OGLUM12G05900 OGLUM03G17350 OGLUM04G16450 OGLUM08G16030 OGLUM07G17920 OGLUM05G28150
OGLUM03G33020 OGLUM06G26120 OGLUM01G39020 OGLUM09G06940 OGLUM01G45700 OGLUM12G05270 OGLUM06G12650 OGLUM07G03280 OGLUM04G25840 OGLUM01G39580 OGLUM11G04080 OGLUM01G07430 OGLUM02G15060 OGLUM08G24930 OGLUM02G10470 OGLUM09G08530 EPlOGLuG00000002970 OGLUM04G30290 OGLUM03G27680 OGLUM10G19110 OGLUM02G35250 OGLUM03G13370 OGLUM12G17770 OGLUM01G38090 OGLUM12G15130
OGLUM10G11120 OGLUM10G07800 OGLUM05G13780 OGLUM11G14120 OGLUM09G18630 OGLUM01G06280 OGLUM01G41450 OGLUM03G32430 OGLUM12G18140 OGLUM06G17330 OGLUM04G19940 OGLUM08G25300 OGLUM10G10520 OGLUM01G29440 OGLUM04G22080 OGLUM02G10850 OGLUM10G11930 OGLUM02G03300 OGLUM06G26340 OGLUM04G01360 OGLUM03G04820 OGLUM02G13030 OGLUM06G26010 OGLUM02G02850 OGLUM02G35020
OGLUM01G32710 OGLUM02G33370 OGLUM01G39780 OGLUM04G00740 OGLUM03G27700 OGLUM09G05920 OGLUM05G26380 OGLUM09G17770 OGLUM08G23260 OGLUM04G08060 OGLUM02G02520 EPlOGLuG00000002313 OGLUM05G20170 OGLUM08G19640 OGLUM06G11760 OGLUM07G23000 OGLUM05G17610 OGLUM06G18240 OGLUM11G16810 OGLUM03G14450 OGLUM03G39180 OGLUM04G26050 OGLUM01G43170 OGLUM06G25160 OGLUM06G22290
OGLUM08G22590 OGLUM01G32930 OGLUM08G09030 OGLUM11G02760 OGLUM07G06740 OGLUM09G04240 OGLUM01G26970 OGLUM08G05680 OGLUM08G10890 OGLUM03G16850 OGLUM09G16580 OGLUM03G41030 OGLUM05G16120 OGLUM01G09310 OGLUM07G13470 EPlOGLuG00000000345 OGLUM02G20230 OGLUM01G42850 OGLUM06G29610 OGLUM05G21020 OGLUM12G19200 OGLUM05G12410 OGLUM03G36810 OGLUM09G16110 OGLUM10G02840
OGLUM12G15910 OGLUM09G15080 OGLUM06G26710 OGLUM12G10700 OGLUM04G13590 OGLUM03G04050 OGLUM07G08330 OGLUM04G17990 OGLUM08G05690 OGLUM06G21380 OGLUM06G28040 OGLUM09G11630 OGLUM03G16370 OGLUM05G24140 OGLUM11G08430 OGLUM03G10170 OGLUM01G40940 OGLUM01G31930 OGLUM11G20350 OGLUM03G06330 OGLUM10G13320 OGLUM11G15030 OGLUM07G03080 OGLUM10G01510 OGLUM08G16480
OGLUM05G00700 OGLUM12G12460 OGLUM09G10810 OGLUM03G07950 OGLUM08G17070 OGLUM03G19400 OGLUM05G26920 OGLUM01G31770 OGLUM06G22560 OGLUM01G10490 OGLUM08G18570 OGLUM01G43400 OGLUM02G20840 OGLUM05G21370 OGLUM07G14980 OGLUM09G15120 OGLUM02G04690 OGLUM06G20790 OGLUM01G39540 OGLUM08G18740 OGLUM01G18220 OGLUM02G18710 OGLUM09G01030 OGLUM01G26980 OGLUM09G02690
OGLUM05G16620 OGLUM07G13620 OGLUM03G35560 OGLUM01G39470 OGLUM03G17800 OGLUM07G12900 OGLUM11G06510 OGLUM05G29590 OGLUM02G07780 OGLUM03G34290 OGLUM10G09870 OGLUM08G08470 OGLUM09G14050 OGLUM09G20450 OGLUM09G19880 OGLUM03G31030 OGLUM02G29370 OGLUM01G11740 OGLUM06G09210 OGLUM01G29390 OGLUM01G24830 OGLUM05G26950 EPlOGLuG00000000331 OGLUM04G22630 OGLUM10G00820
OGLUM07G21140 OGLUM01G06950 OGLUM12G17340 EPlOGLuG00000000297 OGLUM10G00570 OGLUM02G19040 OGLUM03G24100 OGLUM04G30530 OGLUM08G08890 OGLUM01G00430 OGLUM08G16660 OGLUM04G12600 OGLUM02G17290 OGLUM05G00580 OGLUM10G12190 OGLUM09G16070 OGLUM02G31940 OGLUM05G00090 OGLUM08G17860 OGLUM02G31350 OGLUM09G12510 OGLUM09G03090 OGLUM03G40090 OGLUM12G07440 OGLUM07G02100
OGLUM05G14360 OGLUM08G21290 OGLUM01G26250 OGLUM11G10420 OGLUM10G18700 OGLUM04G00880 OGLUM01G23190 OGLUM07G09210 EPlOGLuG00000003408 OGLUM02G06270 OGLUM06G11960 OGLUM09G02060 OGLUM03G04130 OGLUM11G20130 OGLUM12G06530 OGLUM02G03850 OGLUM10G17600 OGLUM03G24760 OGLUM02G35190 OGLUM08G23720 OGLUM09G17080 OGLUM04G12970 OGLUM08G11210 OGLUM06G10250 OGLUM05G03380
OGLUM03G25240 EPlOGLuG00000000423 OGLUM03G22760 OGLUM02G04860 OGLUM08G06610 OGLUM03G36860 OGLUM01G12440 OGLUM12G03570 OGLUM02G15380 OGLUM11G19350 OGLUM11G22910 OGLUM06G09950 OGLUM08G19190 OGLUM11G15080 OGLUM09G03480 OGLUM04G11690 OGLUM01G39590 OGLUM06G02100 OGLUM11G06440 OGLUM04G24490 OGLUM03G03690 OGLUM11G08210 EPlOGLuG00000000056 OGLUM12G15330 OGLUM03G23200
OGLUM02G12500 OGLUM03G16070 OGLUM05G00940 OGLUM12G12890 OGLUM04G15290 OGLUM01G19000 OGLUM11G10540 OGLUM08G15080 OGLUM05G04950 OGLUM04G29660 OGLUM02G39530 OGLUM06G03800 OGLUM11G13310 OGLUM02G02760 OGLUM01G06380 OGLUM08G20100 OGLUM04G09110 OGLUM01G10180 OGLUM03G38300 OGLUM02G01810 OGLUM03G37610 OGLUM01G17230 OGLUM01G33430 OGLUM07G08400 OGLUM02G08420
OGLUM10G17920 OGLUM04G05590 OGLUM10G07210 OGLUM02G23870 OGLUM02G23360 OGLUM03G35960 OGLUM07G04830 OGLUM06G28260 OGLUM08G03330 OGLUM01G30830 OGLUM08G22500 OGLUM03G17110 OGLUM06G12640 OGLUM07G07260 OGLUM09G14270 OGLUM07G08410 OGLUM07G22450 OGLUM10G07900 OGLUM12G03680 OGLUM11G18770 OGLUM01G10120 OGLUM04G29230 OGLUM09G15320 OGLUM08G16320 OGLUM04G12730
OGLUM01G10460 OGLUM04G10510 OGLUM05G03520 OGLUM03G09770 OGLUM07G01290 OGLUM03G34710 OGLUM02G39680 OGLUM04G22220 OGLUM02G19580 OGLUM06G03590 OGLUM01G19360 OGLUM08G03980 OGLUM10G14760 OGLUM07G24410 OGLUM02G31040 OGLUM04G13000 OGLUM07G22640 OGLUM09G04950 OGLUM07G18540 OGLUM09G01660 OGLUM01G34280 OGLUM09G20680 OGLUM10G01390 OGLUM01G17330 OGLUM07G15300
